L-valine biosynthesis in Micromonospora parathelypteridis

Class: Amino-acid biosynthesis. Proteins placed by automatic annotation (unreviewed entries).

Sub-pathway: L-valine from pyruvate
Step 1 of 4: acetolactate synthase (EC 2.2.1.6). Genes: HNR20_004030 (A0A840VS47), HNR20_004031 (A0A840VU69)
  2 pyruvate + H(+) = (2S)-2-acetolactate + CO2 [RHEA:25249]
Step 2 of 4: ketol-acid reductoisomerase (NADP(+)) (EC 1.1.1.86); ketol-acid reductoisomerase [NAD(P)(+)] (EC 1.1.1.383). Genes: ilvC (HNR20_004032, A0A840VS93)
  (2R)-2,3-dihydroxy-3-methylbutanoate + NADP(+) = (2S)-2-acetolactate + NADPH + H(+) [RHEA:22068]
  (2R,3R)-2,3-dihydroxy-3-methylpentanoate + NADP(+) = (S)-2-ethyl-2-hydroxy-3-oxobutanoate + NADPH + H(+) [RHEA:13493]
Step 3 of 4: dihydroxy-acid dehydratase (EC 4.2.1.9). Genes: ilvD (HNR20_004028, A0A840VQS7)
  (2R,3R)-2,3-dihydroxy-3-methylpentanoate = (S)-3-methyl-2-oxopentanoate + H2O [RHEA:27694]
  (2R)-2,3-dihydroxy-3-methylbutanoate = 3-methyl-2-oxobutanoate + H2O [RHEA:24809]
Step 4 of 4: branched-chain-amino-acid transaminase (EC 2.6.1.42). Genes: HNR20_004038 (A0A840VQT7)
  L-isoleucine + 2-oxoglutarate = (S)-3-methyl-2-oxopentanoate + L-glutamate [RHEA:24801]
  L-leucine + 2-oxoglutarate = 4-methyl-2-oxopentanoate + L-glutamate [RHEA:18321]
  L-valine + 2-oxoglutarate = 3-methyl-2-oxobutanoate + L-glutamate [RHEA:24813]
